MapMan bin: Protein homeostasis > ubiquitin-proteasome system > ubiquitin-fold protein conjugation > MUB conjugation > conjugation E2 protein
Species: Gossypium hirsutum
Database: MapMan bin assignment (PLAZA 5.0)
Identifier: 19.2.2.5.2
Parent bin: Protein homeostasis > ubiquitin-proteasome system > ubiquitin-fold protein conjugation > MUB conjugation

Genes assigned to this bin (35):
- Gohir.D10G214200
- Gohir.A11G094300
- Gohir.A09G116400
- Gohir.A08G025800
- Gohir.D02G002800
- Gohir.A11G023700
- Gohir.D11G180300
- Gohir.D08G133000
- Gohir.A09G213670
- Gohir.D11G023400
- Gohir.D03G081300
- Gohir.D10G113300
- Gohir.A10G152900
- Gohir.A08G095400
- Gohir.D01G159300
- Gohir.A02G102700
- Gohir.D12G253200
- Gohir.A05G274700
- Gohir.A01G168300
- Gohir.D11G099300
- Gohir.A12G252300
- Gohir.A04G001400
- Gohir.A02G002400
- Gohir.A11G173300
- Gohir.D12G035200
- Gohir.A11G013900
- Gohir.D09G178200
- Gohir.D11G014100
- Gohir.D02G002700
- Gohir.D09G215400
- Gohir.D08G036300
- Gohir.A09G183500
- Gohir.D05G277000
- Gohir.A12G037200
- Gohir.A02G002500
